Organism: Zea mays CML69
Source: MaizeGDB_E2P2_CML69 E2P2 pathway table (computationally predicted pathway/genome database)

Reactions in order:
1. a 1,2-diacyl-sn-glycerol 3-diphosphate + H2O => a phosphatidate + phosphate + H+ (EC 3.6.1.75)
   no enzyme is linked to this step in the database
   follows step 5
2. a 1-phosphatidyl-1D-myo-inositol 4,5-bisphosphate + H2O => a 1,2-diacyl-sn-glycerol + D-myo-inositol (1,4,5)-trisphosphate + H+ (EC 3.1.4.11)
   enzyme: phosphoinositide phospholipase C, encoded by Zm00020ab013990, Zm00020ab112650, Zm00020ab231830, Zm00020ab231840, Zm00020ab399860
3. ATP + a 1,2-diacyl-sn-glycerol => H+ + a phosphatidate + ADP (EC 2.7.1.107)
   enzyme: diacylglycerol kinase (ATP), encoded by Zm00020ab001960, Zm00020ab015830, Zm00020ab020410, Zm00020ab029770, Zm00020ab069920, Zm00020ab073360, Zm00020ab102640, Zm00020ab152730, Zm00020ab260890, Zm00020ab321660, Zm00020ab349220, Zm00020ab365370, Zm00020ab409700, Zm00020ab417500, Zm00020ab419170, Zm00020ab419400
4. a phosphatidylcholine + H2O => a phosphatidate + choline + H+ (EC 3.1.4.4)
   enzyme: phospholipase D, encoded by Zm00020ab001440, Zm00020ab019210, Zm00020ab021570, Zm00020ab048130, Zm00020ab097990, Zm00020ab100440, Zm00020ab104520, Zm00020ab123440, Zm00020ab182000, Zm00020ab182010, Zm00020ab187020, Zm00020ab232980, Zm00020ab239320, Zm00020ab279330, Zm00020ab287130, Zm00020ab289990, Zm00020ab329790, Zm00020ab336050, Zm00020ab341650, Zm00020ab344650, Zm00020ab391730, Zm00020ab397880, Zm00020ab414370
5. a phosphatidate + ATP <=> a 1,2-diacyl-sn-glycerol 3-diphosphate + ADP (EC 2.7.4)
   no enzyme is linked to this step in the database
   follows step 1, 3

Genes (44): Zm00020ab013990, Zm00020ab112650, Zm00020ab231830, Zm00020ab231840, Zm00020ab399860, Zm00020ab001960, Zm00020ab015830, Zm00020ab020410, Zm00020ab029770, Zm00020ab069920, Zm00020ab073360, Zm00020ab102640, Zm00020ab152730, Zm00020ab260890, Zm00020ab321660, Zm00020ab349220, Zm00020ab365370, Zm00020ab409700, Zm00020ab417500, Zm00020ab419170, Zm00020ab419400, Zm00020ab001440, Zm00020ab019210, Zm00020ab021570, Zm00020ab048130, Zm00020ab097990, Zm00020ab100440, Zm00020ab104520, Zm00020ab123440, Zm00020ab182000, Zm00020ab182010, Zm00020ab187020, Zm00020ab232980, Zm00020ab239320, Zm00020ab279330, Zm00020ab287130, Zm00020ab289990, Zm00020ab329790, Zm00020ab336050, Zm00020ab341650, Zm00020ab344650, Zm00020ab391730, Zm00020ab397880, Zm00020ab414370

This is the pathway phosphatidate metabolism, as a signaling molecule

Identifier: PWY-7039
Synonyms: PA metabolism
Pathway class: Phospholipid Biosynthesis
Evidence in the reference record: computational

Summary (from the reference record of this pathway):
Phosphatidate (PA) is an intermediate in structural lipid biosynthesis (see phospholipid biosynthesis II and triacylglycerol biosynthesis). PA has also emerged as an important second messenger in plants as it was known for animals. In plants, PA is rapidly and transiently generated in response to a number of biotic (pathogens) and abiotic (such as cold and salt stress) stimulates (reviewed in [PMID 16023886]). Using a so-called differential labeling method, it was shown that there are two pathways, the phospholipase C and diacylglycerol kinase pathway (PLC pathway), and the phospholipase D pathway (PLD pathway), that generate PA as a signaling molecule in response to environmental signals (reviewed in [PMID 19394438]). In the PLC pathway, phosphatidylinositol-4,5-bisphosphate, derived from phosphatidylinositol, is converted to diacylglycerol which is rapidly phosphorylated to PA. In the PLD pathway, PA is directly formed from structural lipid phosphatidylcholine. The two pathways are differentially activated in response to different stimulates [PMID 16023886]. Once formed, PA can be further converted to diacylglycerol pyrophosphate (DGPP) by PA kinase (reviewed in [PMID 16469533]). This is a possible mechanism in PA attenuation. Interestingly, mammals do not seem to have PA kinase activity.
